Selenocysteinyl-tRNA(Sec) biosynthesis in Phalacrocorax carbo

Class: Aminoacyl-tRNA biosynthesis. Proteins placed by automatic annotation (unreviewed entries).

Sub-pathway: selenocysteinyl-tRNA(Sec) from L-seryl-tRNA(Sec) (archaeal/eukaryal route)
Step 2 of 2: O-phospho-L-seryl-tRNA(Sec):L-selenocysteinyl-tRNA synthase (EC 2.9.1.2). Genes: N336_06109 (A0A093R1R6)
  O-phospho-L-seryl-tRNA(Sec) + selenophosphate + H2O = L-selenocysteinyl-tRNA(Sec) + 2 phosphate [RHEA:25041]
